Organism: Thermasporomyces composti. Proteins placed by automatic annotation (unreviewed entries).

Sub-pathway: L-cysteine from L-homocysteine and L-serine
Step 1 of 2: cystathionine beta-synthase (EC 4.2.1.22). Genes: DFJ64_1057 (A0A3D9V1K4)
  L-homocysteine + L-serine = L,L-cystathionine + H2O [RHEA:10112]

Pathway: L-cysteine biosynthesis (amino-acid biosynthesis) in Thermasporomyces composti.
